# Amino sugar and nucleotide sugar metabolism - Paenibacillus glycanilyticus DQ-1
KEGG pathway pgly00520
Organism: Paenibacillus glycanilyticus DQ-1
Projected from a reference pathway through KEGG orthologs, so not all of it need apply to this organism.
Only part of this genome's gene assignments is listed here.
Class: Metabolism > Glycan biosynthesis and metabolism

UDP-GlcNAc biosynthesis, prokaryotes, Fru-6P => UDP-GlcNAc (module M00909, complete in this genome):
Step 1: D-Fructose 6-phosphate => D-Glucosamine 6-phosphate. Reaction R00768.
Step 2: D-Glucosamine 6-phosphate <=> alpha-D-Glucosamine 1-phosphate. Reaction R02060.
Step 3: alpha-D-Glucosamine 1-phosphate => N-Acetyl-alpha-D-glucosamine 1-phosphate. Acetyl-CoA + alpha-D-Glucosamine 1-phosphate <=> CoA + N-Acetyl-alpha-D-glucosamine 1-phosphate (R05332, EC 2.3.1.157). Catalysed by bifunctional UDP-N-acetylglucosamine pyrophosphorylase / glucosamine-1-phosphate N-acetyltransferase: glmU (ACR9FF_00195).
Step 4: N-Acetyl-alpha-D-glucosamine 1-phosphate => UDP-N-acetyl-alpha-D-glucosamine. UTP + N-Acetyl-alpha-D-glucosamine 1-phosphate <=> Diphosphate + UDP-N-acetyl-alpha-D-glucosamine (R00416, EC 2.7.7.23). Catalysed by bifunctional UDP-N-acetylglucosamine pyrophosphorylase / glucosamine-1-phosphate N-acetyltransferase: glmU.

Further reactions:
  D-Glucose 1-phosphate <=> UDP-glucose. UTP + D-Glucose 1-phosphate <=> Diphosphate + UDP-glucose (R00289, EC 2.7.7.9). Catalysed by UTP--glucose-1-phosphate uridylyltransferase: galU (ACR9FF_02120).
  UDP-glucuronate <=> UDP-D-galacturonate (R01385, EC 5.1.3.6). Catalysed by UDP-glucuronate 4-epimerase: ACR9FF_26630.
  N-Acetyl-D-glucosamine 6-phosphate => D-Glucosamine 6-phosphate. N-Acetyl-D-glucosamine 6-phosphate + H2O <=> D-Glucosamine 6-phosphate + Acetate (R02059, EC 3.5.1.25). Catalysed by N-acetylglucosamine-6-phosphate deacetylase: nagA (ACR9FF_21850).
  D-Glucose 1-phosphate <=> CDP-glucose. CTP + D-Glucose 1-phosphate <=> Diphosphate + CDP-glucose (R00956, EC 2.7.7.33). Catalysed by glucose-1-phosphate cytidylyltransferase: rfbF (ACR9FF_18820).

Modules complete in this genome:
  UDP-Glc biosynthesis, Glc => UDP-Glc (M00549)
  UDP-GlcNAc biosynthesis, prokaryotes, Fru-6P => UDP-GlcNAc (M00909)
  UDP-MurNAc biosynthesis, Fru-6P => UDP-MurNAc (M00995)
  UDP-GlcA/GalA biosynthesis, UDP-Glc => UDP-GlcA => UDP-GalA (M00999)
